EMBL GEMs Hydrogenoanaerobacterium saccharovorans CGMCC 1 5070: Arginine and proline metabolism
Organism: Hydrogenoanaerobacterium saccharovorans CGMCC 1 5070
23 reactions and 21 genes.
The model file names no subsystems; reactions are grouped by the subsystem or pathway that their identifiers have in BiGG, VMH, KEGG or MetaCyc, so a group may be only a fragment of its pathway.

- S-Adenosyl-L-methionine + H+ → S-Adenosylmethioninamine + CO2 in the cytosol. Adenosylmethionine decarboxylase (EC 4.1.1.50), encoded by WP_092752917.1.
- S-Adenosylmethioninamine + Putrescine → 5-Methylthioadenosine + H+ + Spermidine in the cytosol. Spermidine synthase (EC 2.5.1.16), encoded by WP_092752919.1.
- 5-Methylthioadenosine + Phosphate → Adenine + 5-Methylthio-5-deoxy-D-ribose 1-phosphate in the cytosol. 5  methylthioadenosine phosphorylase (EC 2.4.2.28), no gene assigned.
- 5-Methylthio-5-deoxy-D-ribose 1-phosphate ⇌ 5-Methylthio-5-deoxy-D-ribulose 1-phosphate in the cytosol. 5-methylthioribose-1-phosphate isomerase (EC 5.3.1.23), encoded by WP_092754684.1.
- 5-Methylthio-5-deoxy-D-ribulose 1-phosphate → H2O + 2,3-diketo-5-methylthio-1-phosphopentane in the cytosol. 5-Methylthio-5-deoxy-D-ribulose 1-phosphate dehydratase (EC 4.2.1.109), no gene assigned.
- H2O + O2 + 2,3-diketo-5-methylthio-1-phosphopentane → Formate + 2 H+ + Phosphate + 2-keto-4-methylthiobutyrate in the cytosol. 2,3-diketo-5-methylthio-1-phosphopentane degradation reaction, no gene assigned.
- L-Glutamate + 2-keto-4-methylthiobutyrate → 2-Oxoglutarate + L-Methionine in the cytosol. 2-keto-4-methylthiobutyrate transamination (EC 2.6.1.5, 2.6.1.57), no gene assigned.
- 4-Aminobutanoate + 2-Oxoglutarate → L-Glutamate + Succinic semialdehyde in the cytosol. 4-aminobutyrate transaminase (EC 2.6.1.19), encoded by WP_092752413.1.
- Acetyl-CoA + L-Glutamate → N-Acetyl-L-glutamate + CoA + H+ in the cytosol. N-acetylglutamate synthase (EC 2.3.1.1), encoded by WP_092754247.1.
- N-Acetyl-L-glutamate + ATP → N-Acetyl-L-glutamyl 5-phosphate + ADP in the cytosol. Acetylglutamate kinase (EC 2.7.2.8), encoded by WP_092754244.1.
- N-Acetyl-L-glutamate 5-semialdehyde + NADP+ + Phosphate ⇌ N-Acetyl-L-glutamyl 5-phosphate + H+ + NADPH in the cytosol. N-acetyl-g-glutamyl-phosphate reductase (EC 1.2.1.38), encoded by WP_092754250.1.
- N2-Acetyl-L-ornithine + 2-Oxoglutarate ⇌ N-Acetyl-L-glutamate 5-semialdehyde + L-Glutamate in the cytosol. Acetylornithine transaminase (EC 2.6.1.11), encoded by WP_092754240.1.
- ATP + L-Glutamate → ADP + L-Glutamate 5-phosphate in the cytosol. Glutamate 5-kinase (EC 2.7.2.11), encoded by WP_092753583.1.
- L-Glutamate 5-phosphate + H+ + NADPH → L-Glutamate 5-semialdehyde + NADP+ + Phosphate in the cytosol. Glutamate-5-semialdehyde dehydrogenase (EC 1.2.1.41), encoded by WP_092753581.1.
- L-Glutamate 5-semialdehyde → 1-Pyrroline-5-carboxylate + H+ + H2O in the cytosol. L-glutamate 5-semialdehyde dehydratase (spontaneous), spontaneous (no gene).
- 1-Pyrroline-5-carboxylate + 2 H+ + NADPH → NADP+ + L-Proline in the cytosol. Pyrroline-5-carboxylate reductase (EC 1.5.1.2), encoded by WP_092750933.1.
- 2 ATP + L-Glutamine + H2O + Bicarbonate → 2 ADP + Carbamoyl phosphate + L-Glutamate + 2 H+ + Phosphate in the cytosol. Carbamoyl-phosphate synthase (glutamine-hydrolysing) (EC 6.3.5.5), encoded by (WP_092751285.1 and WP_092752539.1) or (WP_092752539.1 and WP_092752542.1).
- Carbamoyl phosphate + Ornithine ⇌ L-Citrulline + H+ + Phosphate in the cytosol. Ornithine carbamoyltransferase (EC 2.1.3.3), encoded by WP_092751063.1 or WP_092754237.1.
- L-Aspartate + ATP + L-Citrulline → AMP + N(omega)-(L-Arginino)succinate + H+ + Diphosphate in the cytosol. Argininosuccinate synthase (EC 6.3.4.5), encoded by WP_092754256.1.
- N(omega)-(L-Arginino)succinate ⇌ L-Arginine + Fumarate in the cytosol. Argininosuccinate lyase (EC 4.3.2.1), encoded by WP_092754253.1.
- L-Arginine + H+ → Agmatine + CO2 in the cytosol. Arginine decarboxylase (EC 4.1.1.19), encoded by WP_092752642.1 or WP_092754579.1.
- Agmatine + H2O → Putrescine + Urea in the cytosol. Agmatinase (EC 3.5.3.11), encoded by WP_092752921.1.
- H+ + Ornithine → CO2 + Putrescine in the cytosol. Ornithine Decarboxylase (EC 4.1.1.17), encoded by WP_092752642.1 or WP_092754579.1.

Genes: WP_092752413.1, WP_092754244.1, WP_092754247.1, WP_092754240.1, WP_092752917.1, WP_092752921.1, WP_092754250.1, WP_092752642.1, WP_092754579.1, WP_092754253.1, WP_092754256.1, WP_092751285.1, WP_092752539.1, WP_092752542.1, WP_092753581.1, WP_092753583.1, WP_092754684.1, WP_092751063.1, WP_092754237.1, WP_092750933.1, WP_092752919.1